Protein biosynthesis > translation initiation > mRNA loading > eIF-iso4F unwinding complex > component eIF-iso4G
Salvia bowleyana, MapMan bin assignment (PLAZA 5.0)

Identifier: 17.4.2.4.2
Parent bin: Protein biosynthesis > translation initiation > mRNA loading > eIF-iso4F unwinding complex

Genes assigned to this bin (1):
- SalBow1G1788
